A KEGG organism pathway
Organism: Candidatus Liberibacter americanus (Prokaryotes > Bacteria > Alphaproteobacteria > Liberibacter)
The steps and any description are KEGG's general ones. This genome's genes are matched to them by orthology.

Reactions:
* Carboxyspermidine => Spermidine. Carboxyspermidine <=> Spermidine + CO2 (R09081, EC 4.1.1.96). Catalysed by carboxynorspermidine decarboxylase: lysA (lam_217).
* Creatinine <=> Creatine. Creatinine + H2O <=> Creatine (R01884, EC 3.5.2.10). Catalysed by creatinine amidohydrolase: lam_005.
* L-erythro-4-Hydroxyglutamate => (4R)-4-Hydroxy-2-oxoglutarate. L-erythro-4-Hydroxyglutamate + 2-Oxoglutarate <=> (4R)-4-Hydroxy-2-oxoglutarate + L-Glutamate (R05052, EC 2.6.1.1). Catalysed by aspartate aminotransferase: avtA (lam_1022).
* Carboxynorspermidine => Norspermidine. Carboxynorspermidine <=> Norspermidine + CO2 (R09082, EC 4.1.1.96). Catalysed by carboxynorspermidine decarboxylase: lysA.

Name of this pathway: Arginine and proline metabolism - Candidatus Liberibacter americanus
KEGG pathway lar00330
Class: Metabolism > Amino acid metabolism
